Organism: Rhadina sibilatrix. Proteins placed by automatic annotation (unreviewed entries).

Member: aldose 1-epimerase (EC 5.1.3.3). Genes: Galm (RHASIB_R13175, A0A7L2MNG1)
  alpha-D-glucose = beta-D-glucose [RHEA:10264]
  alpha-D-galactose = beta-D-galactose [RHEA:28675]
Member: UDP-glucose--hexose-1-phosphate uridylyltransferase (EC 2.7.7.12). Genes: Galt (RHASIB_R04040, A0A7L2MI50)
  alpha-D-galactose 1-phosphate + UDP-alpha-D-glucose = alpha-D-glucose 1-phosphate + UDP-alpha-D-galactose [RHEA:13989]
Member: UDP-glucose 4-epimerase (EC 5.1.3.2); UDP-N-acetylglucosamine 4-epimerase (EC 5.1.3.7). Genes: Gale (RHASIB_R01450, A0A7L2NAT2)
  UDP-alpha-D-glucose = UDP-alpha-D-galactose [RHEA:22168]
  UDP-N-acetyl-alpha-D-glucosamine = UDP-N-acetyl-alpha-D-galactosamine [RHEA:20517]

Pathway: galactose metabolism (carbohydrate metabolism) in Rhadina sibilatrix.
